EMBL GEMs Actinomadura chibensis NBRC 106107: Reactions with no subsystem
Organism: Actinomadura chibensis NBRC 106107
24 reactions and 20 genes.

1. Arsenate reductase (thioredoxin), EC 1.20.4.4
   Arsenate + Reduced thioredoxin => Arsenite + H2O + Oxidized thioredoxin  (cytosol)
   Genes: WP_067892071.1

2. 3 hydroxyacyl CoA dehydratase  3 hydroxydodecanoyl CoA
   (S)-3-Hydroxydodecanoyl-CoA <=> H2O + Trans Dodec 2 enoyl CoA  (cytosol)
   Genes: WP_067888616.1 or WP_067893667.1

3. NAD(P)H-flavin oxidoreductase, EC 1.5.1.39
   Reduced FMN + NADP+ => FMN + H+ + NADPH  (cytosol)
   Genes: WP_067901377.1

4. 3 hydroxyacyl CoA dehydrogenase  acetoacetyl CoA
   Acetoacetyl-CoA + H+ + NADH <=> NAD+ + S 3 Hydroxybutyryl CoA  (cytosol)
   Genes: WP_067903123.1

5. 3 hydroxyacyl CoA dehydratase  3 hydroxybutanoyl CoA
   S 3 Hydroxybutyryl CoA <=> Crotonoyl-CoA + H2O  (cytosol)
   Genes: WP_067888616.1 or WP_067893667.1

6. Acetohydroxy acid isomeroreductase, EC 1.1.1.86
   (S)-2-Acetolactate + H+ + NADPH => (R)-2,3-Dihydroxy-3-methylbutanoate + NADP+  (cytosol)
   Genes: WP_067883788.1

7. 3-ketoacyl-CoA thiolase, EC 2.3.1.9
   3-Oxohexanoyl-CoA + CoA => Acetyl-CoA + Butanoyl-CoA  (cytosol)
   Genes: WP_067893723.1 or WP_067895037.1 or WP_067896467.1

8. Hydroxymethylglutaryl CoA synthase (ir), EC 2.3.3.10
   Acetoacetyl-CoA + Acetyl-CoA + H2O => CoA + H+ + Hydroxymethylglutaryl CoA  (cytosol)

9. 3-ketoacyl-CoA thiolase, EC 2.3.1.9
   3-Oxooctanoyl-CoA + CoA => Acetyl-CoA + Hexanoyl-CoA (n-C6:0CoA)  (cytosol)
   Genes: WP_067893723.1 or WP_067895037.1 or WP_067896467.1

10. 3-ketoacyl-CoA thiolase, EC 2.3.1.9
   3-Oxodecanoyl-CoA + CoA => Acetyl-CoA + Octanoyl-CoA (n-C8:0CoA)  (cytosol)
   Genes: WP_067893723.1 or WP_067895037.1 or WP_067896467.1

11. 3-ketoacyl-CoA thiolase, EC 2.3.1.9
   3-Oxododecanoyl-CoA + CoA => Acetyl-CoA + Decanoyl-CoA (n-C10:0CoA)  (cytosol)
   Genes: WP_067893723.1 or WP_067895037.1 or WP_067896467.1

12. 3-ketoacyl-CoA thiolase, EC 2.3.1.9
   3-Oxotetradecanoyl-CoA + CoA => Acetyl-CoA + Dodecanoyl-CoA (n-C12:0CoA)  (cytosol)
   Genes: WP_067893723.1 or WP_067895037.1 or WP_067896467.1

13. 3-ketoacyl-CoA thiolase, EC 2.3.1.9
   3-Oxohexadecanoyl-CoA + CoA => Acetyl-CoA + Tetradecanoyl-CoA (n-C14:0CoA)  (cytosol)
   Genes: WP_067893723.1 or WP_067895037.1 or WP_067896467.1

14. NADH oxidase, EC 1.6.3.3
   H+ + NADH + O2 => Hydrogen peroxide + NAD+  (cytosol)
   Genes: WP_067886129.1 and WP_083981467.1

15. OP4ENH3, EC 4.2.1.80
   H2O + 2-Oxopent-4-enoate => 4-Hydroxy-2-oxopentanoate  (cytosol)
   Genes: WP_067887375.1

16. Phosphoglycerate kinase
   3-Phospho-D-glyceroyl phosphate + ADP <=> 3-Phospho-D-glycerate + ATP  (cytosol)
   Genes: WP_067887135.1

17. Phosphoglycerate mutase, EC 5.4.2.12
   3-Phospho-D-glycerate <=> D-Glycerate 2-phosphate  (cytosol)
   Genes: WP_067890278.1 or WP_067905556.1

18. PPGKr, EC 3.1.3.9
   D-Glucose 6-phosphate + H2O => D-Glucose + Phosphate  (cytosol)
   Genes: WP_067887450.1

19. Phosphonate hydrogenase (periplasm)
   H2O + Phosphonate => H2 + Phosphate  (periplasm)
   Genes: WP_067892689.1

20. Cysteine lyase (nadph)
   L-Cysteine + H+ + NADPH => L-Alanine + Hydrogen sulfide + NADP+  (cytosol)
   Genes: WP_083981082.1

21. Biomass reaction
   0.000215957 10-Formyltetrahydrofolate + 0.497466 L-Alanine + 0.000215957 S-Adenosyl-L-methionine + 0.286451 L-Arginine + 0.233442 L-Asparagine + 0.233442 L-Aspartate + 52.4155 ATP + 0.00504062 Calcium + 0.00504062 Chloride + 0.000557809 CoA + 9.68419e-05 Co2+ + 0.129292 CTP + 0.000686609 Cu2+ + 0.0886878 L-Cysteine + 0.0253397 DATP + 0.0261638 DCTP + 0.0261638 DGTP + 0.0253397 DTTP + 0.000215957 FAD + 0.00650293 Fe2+ + 0.00756142 Fe3+ + 0.254849 L-Glutamine + 0.254849 L-Glutamate + 0.59329 Glycine + 0.208303 GTP + 47.0666 H2O + 0.0917461 L-Histidine + 0.281354 L-Isoleucine + 0.189029 Potassium + 0.436303 L-Leucine + 0.332324 L-Lysine + 0.148832 L-Methionine + 0.00840103 Magnesium + 0.000215957 5,10-Methylenetetrahydrofolate + 0.000669178 Mn2+ + 9.68419e-05 Menaquinol 8 + 0.00177318 NAD+ + 0.000432883 NADP+ + 0.179414 L-Phenylalanine + 0.214074 L-Proline + 0.000215957 Pyridoxal 5'-phosphate + 0.000215957 Riboflavin + 0.208977 L-Serine + 0.004201 Sulfate + 0.000215957 5,6,7,8-Tetrahydrofolate + 0.000215957 Thiamine diphosphate + 0.245675 L-Threonine + 0.0550478 L-Tryptophan + 0.133541 L-Tyrosine + 0.0968419 Undecaprenyl-diphospho-N-acetylmuramoyl-(N-acetylglucosamine)-L-ala-D-glu-meso-2,6-diaminopimeloyl-D-ala-D-ala + 0.139553 UTP + 0.409798 L-Valine + 0.000330231 Zinc => 52.2462 ADP + 52.2462 H+ + 52.242 Phosphate + 0.749462 Diphosphate  (cytosol)

22. Cystathionine g lyase
   H2O + L Cystathionine => 2-Oxobutanoate + L-Cysteine + Ammonium  (cytosol)
   Genes: WP_067890422.1

23. Cystathionine b lyase
   H2O + L Cystathionine => L-Homocysteine + Ammonium + Pyruvate  (cytosol)
   Genes: WP_067903316.1

24. Cystathionine b synthase
   L-Homocysteine + L-Serine => H2O + L Cystathionine  (cytosol)

Genes: WP_067892071.1, WP_083981082.1, WP_067890422.1, WP_067903316.1, WP_067888616.1, WP_067893667.1, WP_067901377.1, WP_067903123.1, WP_067883788.1, WP_067893723.1, WP_067895037.1, WP_067896467.1, WP_067886129.1, WP_083981467.1, WP_067887375.1, WP_067887135.1, WP_067890278.1, WP_067905556.1, WP_067887450.1, WP_067892689.1